One subsystem of AGORA2 Klebsiella michiganensis M1, a genome-scale metabolic model of Klebsiella michiganensis M1, version 2.01: 10 reactions and 19 genes.
Reactions are grouped by the subsystem they have in other AGORA2 strains.

1. galactonate dehydratase, EC 4.2.1.6
   D-Galactonate => 2-Dehydro-3-deoxy-D-galactonate + H2O  (cytoplasm)
   Genes: Klebsiella_michiganensis_M1__.RAST.CDS.1035

2. 2-dehydro-3-deoxygalactonokinase, EC 2.7.1.58
   2-Dehydro-3-deoxy-D-galactonate + ATP => 2-Dehydro-3-deoxy-D-galactonate 6-phosphate + ADP + H+  (cytoplasm)
   Genes: Klebsiella_michiganensis_M1__.RAST.CDS.1037 or Klebsiella_michiganensis_M1__.RAST.CDS.1784

3. 2-dehydro-3-deoxy-6-phosphogalactonate aldolase, EC 4.1.2.21
   2-Dehydro-3-deoxy-D-galactonate 6-phosphate <=> Glyceraldehyde 3-phosphate + Pyruvate  (cytoplasm)
   Genes: Klebsiella_michiganensis_M1__.RAST.CDS.1785 or Klebsiella_michiganensis_M1__.RAST.CDS.1036

4. Tagatose-bisphosphate aldolase, EC 4.1.2.40
   D-Tagatose 1,6-biphosphate <=> Dihydroxyacetone phosphate + Glyceraldehyde 3-phosphate  (cytoplasm)
   Genes: Klebsiella_michiganensis_M1__.RAST.CDS.431 or Klebsiella_michiganensis_M1__.RAST.CDS.948 or Klebsiella_michiganensis_M1__.RAST.CDS.1136 or Klebsiella_michiganensis_M1__.RAST.CDS.947

5. b-galactosidase, EC 3.2.1.23
   H2O + Lactose => D-Galactose + D-glucose  (cytoplasm)
   Genes: Klebsiella_michiganensis_M1__.RAST.CDS.2370 or Klebsiella_michiganensis_M1__.RAST.CDS.4031 or Klebsiella_michiganensis_M1__.RAST.CDS.1573 or Klebsiella_michiganensis_M1__.RAST.CDS.5911 or Klebsiella_michiganensis_M1__.RAST.CDS.6019

6. Galactokinase, EC 2.7.1.6
   ATP + D-Galactose => ADP + D-galactopyranose 1-phosphate + H+  (cytoplasm)
   Genes: Klebsiella_michiganensis_M1__.RAST.CDS.2746

7. Galactose-1-Phosphate Uridylyltransferase, EC 2.7.7.10, 2.7.7.64
   D-galactopyranose 1-phosphate + H+ + UTP <=> Diphosphate + UDP-D-galactose(2-)  (cytoplasm)
   Genes: Klebsiella_michiganensis_M1__.RAST.CDS.2747

8. UDPglucose 4-Epimerase, EC 5.1.3.2
   UDPglucose <=> UDP-D-galactose(2-)  (cytoplasm)
   Genes: Klebsiella_michiganensis_M1__.RAST.CDS.2748

9. UDPglucose-Hexose-1-Phosphate Uridylyltransferase, EC 2.7.7.12
   D-galactopyranose 1-phosphate + UDPglucose <=> D-Glucose 1-phosphate + UDP-D-galactose(2-)  (cytoplasm)

10. UTP-Glucose-1-Phosphate Uridylyltransferase, EC 2.7.7.9
   D-Glucose 1-phosphate + H+ + UTP <=> Diphosphate + UDPglucose  (cytoplasm)
   Genes: Klebsiella_michiganensis_M1__.RAST.CDS.4378 or Klebsiella_michiganensis_M1__.RAST.CDS.4777

Subsystem: Galactose metabolism